Synthesis and degradation of ketone bodies in Cupriavidus nantongensis
Subsystem of 1796606.3 (emmamglass/ProbioticsAndWomensHealth), a genome-scale metabolic model of Cupriavidus nantongensis. It holds 4 reactions and 9 genes.
The model file names no subsystems; reactions are grouped by the subsystem or pathway that their identifiers have in BiGG, VMH, KEGG or MetaCyc, so a group may be only a fragment of its pathway.
Gene identifiers with a prefix, such as cti:RALTA_A1256, appear to be sequence matches in KEGG and can belong to other species.

1. 3-Hydroxybutanoate:Nad+ Oxidoreductase, Glyoxysome, EC 1.1.1.30
   (R)-3-Hydroxybutanoate + NAD <=> NADH + H+ + Acetoacetate  (cytosol)
   Genes: cti:RALTA_A1256

2. Succinyl-Coa:Acetoacetate Coa-Transferase, EC 2.8.3.5
   Acetoacetate + Succinyl-CoA <=> Succinate + Acetoacetyl-CoA  (cytosol)
   Genes: bfv:C628_06315 or cti:RALTA_A1253 or cti:RALTA_A1252

3. Hydroxymethylglutaryl Coa Synthase, Mitochondrial, EC 2.3.3.10, 4.1.3.5
   H2O + Acetyl-CoA + Acetoacetyl-CoA => CoA + H+ + HMG-CoA  (cytosol)
   Genes: eke:EK0264_10335

4. Hydroxymethylglutaryl Coenzyme A Lyase, EC 4.1.3.4
   HMG-CoA => Acetoacetate + Acetyl-CoA  (cytosol)
   Genes: cti:RALTA_B2209 or cti:RALTA_A1930 or cti:RALTA_A0129 or bceo:I35_6555